Chorismate biosynthesis in Blautia hydrogenotrophica DSM 10507

Class: Metabolic intermediate biosynthesis. Proteins placed by automatic annotation (unreviewed entries).

Sub-pathway: chorismate from D-erythrose 4-phosphate and phosphoenolpyruvate
Step 1 of 7: 3-deoxy-7-phosphoheptulonate synthase (EC 2.5.1.54). Genes: RUMHYD_02105 (C0CMM0)
  D-erythrose 4-phosphate + phosphoenolpyruvate + H2O = 7-phospho-2-dehydro-3-deoxy-D-arabino-heptonate + phosphate [RHEA:14717]
Step 2 of 7: 3-dehydroquinate synthase (EC 4.2.3.4). Genes: aroB (RUMHYD_02117, C0CMN2)
  7-phospho-2-dehydro-3-deoxy-D-arabino-heptonate = 3-dehydroquinate + phosphate [RHEA:21968]
Step 3 of 7: 3-dehydroquinate dehydratase (EC 4.2.1.10). Genes: aroD (RUMHYD_03027, C0CQ74)
  3-dehydroquinate = 3-dehydroshikimate + H2O [RHEA:21096]
Step 5 of 7: shikimate kinase (EC 2.7.1.71). Genes: aroK (RUMHYD_00864, C0CJ47), aroK (RUMHYD_02121, C0CMN6), aroK (RUMHYD_03796, C0CSC9)
  shikimate + ATP = 3-phosphoshikimate + ADP + H(+) [RHEA:13121]
Step 6 of 7: 3-phosphoshikimate 1-carboxyvinyltransferase (EC 2.5.1.19). Genes: aroA (RUMHYD_02118, C0CMN3)
  3-phosphoshikimate + phosphoenolpyruvate = 5-O-(1-carboxyvinyl)-3-phosphoshikimate + phosphate [RHEA:21256]
Step 7 of 7: chorismate synthase (EC 4.2.3.5). Genes: aroC (RUMHYD_02119, C0CMN4)
  5-O-(1-carboxyvinyl)-3-phosphoshikimate = chorismate + phosphate [RHEA:21020]
